Terpenoid backbone biosynthesis in Alcaligenes faecalis NBIB 017
Subsystem of AGORA2 Alcaligenes faecalis NBIB 017, a genome-scale metabolic model of Alcaligenes faecalis NBIB 017, version 2.01. It holds 18 reactions and 11 genes.

- Glyceraldehyde 3-phosphate + H+ + Pyruvate → CO2 + 1-deoxy-D-xylulose 5-phosphate in the cytosol. 1-deoxy-D-xylulose 5-phosphate synthase (EC 4.1.3.37), encoded by Alcaligenes_faecalis_NBIB_017__.RAST.CDS.1547.
- 1-deoxy-D-xylulose 5-phosphate + H+ + NADPH ⇌ 2-C-methyl-D-erythritol 4-phosphate + NADP+ in the cytosol. 1-deoxy-D-xylulose reductoisomerase, reversible (EC 1.1.1.267), encoded by Alcaligenes_faecalis_NBIB_017__.RAST.CDS.190.
- 2-C-methyl-D-erythritol 4-phosphate + CTP + H+ → 4-(cytidine 5-diphospho)-2-C-methyl-D-erythritol + Diphosphate in the cytosol. 2-C-methyl-D-erythritol 4-phosphate cytidylyltransferase (EC 2.7.7.60), encoded by Alcaligenes_faecalis_NBIB_017__.RAST.CDS.2799.
- 4-(cytidine 5-diphospho)-2-C-methyl-D-erythritol + ATP → 2-phospho-4-(cytidine 5-diphospho)-2-C-methyl-D-erythritol + ADP + H+ in the cytosol. 4-(cytidine 5-diphospho)-2-C-methyl-D-erythritol kinase (EC 2.7.1.148), encoded by Alcaligenes_faecalis_NBIB_017__.RAST.CDS.2472.
- 2-phospho-4-(cytidine 5-diphospho)-2-C-methyl-D-erythritol → 2-C-methyl-D-erythritol 2,4-cyclodiphosphate + CMP in the cytosol. 2-C-methyl-D-erythritol 2,4-cyclodiphosphate synthase (EC 4.6.1.12), encoded by Alcaligenes_faecalis_NBIB_017__.RAST.CDS.2800.
- 2-C-methyl-D-erythritol 2,4-cyclodiphosphate + NADH → 1-hydroxy-2-methyl-2-(E)-butenyl 4-diphosphate + H2O + NAD+ in the cytosol. 2C-methyl-D-erythritol 2,4 cyclodiphosphate dehydratase (EC 1.17.7.1), encoded by Alcaligenes_faecalis_NBIB_017__.RAST.CDS.480.
- 1-hydroxy-2-methyl-2-(E)-butenyl 4-diphosphate + H+ + NADH → Dimethylallyl diphosphate + H2O + NAD+ in the cytosol. 1-hydroxy-2-methyl-2-(E)-butenyl 4-diphosphate reductase (dmpp) (EC 1.17.1.2), encoded by Alcaligenes_faecalis_NBIB_017__.RAST.CDS.3737.
- 1-hydroxy-2-methyl-2-(E)-butenyl 4-diphosphate + H+ + NADPH ⇌ Dimethylallyl diphosphate + H2O + NADP+ in the cytosol. 4-hydroxy-3-methylbut-2-enyl diphosphate reductase (NADP), reversible (EC 1.17.1.2), encoded by Alcaligenes_faecalis_NBIB_017__.RAST.CDS.3737.
- 1-hydroxy-2-methyl-2-(E)-butenyl 4-diphosphate + H+ + NADH → H2O + Isopentenyl diphosphate + NAD+ in the cytosol. 1-hydroxy-2-methyl-2-(E)-butenyl 4-diphosphate reductase (ipdp) (EC 1.17.1.2), encoded by Alcaligenes_faecalis_NBIB_017__.RAST.CDS.3737.
- 2-trans,6-trans,10-trans-geranylgeranyl diphosphate(3-) + Isopentenyl diphosphate → all-trans-Pentaprenyl diphosphate + Diphosphate in the cytosol. geranylgeranyltranstransferase (EC 2.5.1.81), encoded by Alcaligenes_faecalis_NBIB_017__.RAST.CDS.3178.
- Isopentenyl diphosphate + all-trans-Pentaprenyl diphosphate → all-trans-Hexaprenyl diphosphate + Diphosphate in the cytosol. trans-pentaprenyltranstransferase (EC 2.5.1.90), encoded by Alcaligenes_faecalis_NBIB_017__.RAST.CDS.3178.
- all-trans-Hexaprenyl diphosphate + Isopentenyl diphosphate → all-trans-Heptaprenyl diphosphate + Diphosphate in the cytosol. trans-hexaprenyltranstransferase (EC 2.5.1.30), encoded by Alcaligenes_faecalis_NBIB_017__.RAST.CDS.3178.
- all-trans-Heptaprenyl diphosphate + Isopentenyl diphosphate → all-trans-Octaprenyl diphosphate + Diphosphate in the cytosol. all-trans-Heptaprenyltransferase (EC 2.5.1.90), encoded by Alcaligenes_faecalis_NBIB_017__.RAST.CDS.3178.
- 1-hydroxy-2-methyl-2-(E)-butenyl 4-diphosphate + H+ + NADPH → H2O + Isopentenyl diphosphate + NADP+ in the cytosol. isopentenyl-diphosphateNAD(P)+ oxidoreductase (EC 1.17.1.2), encoded by Alcaligenes_faecalis_NBIB_017__.RAST.CDS.3737.
- 2 2-trans,6-trans,10-trans-geranylgeranyl diphosphate(3-) ⇌ Prephytoene diphosphate + Diphosphate in the cytosol. geranylgeranyltransferase (EC 2.5.1.32), encoded by Alcaligenes_faecalis_NBIB_017__.RAST.CDS.1565 or Alcaligenes_faecalis_NBIB_017__.RAST.CDS.1566.
- Prephytoene diphosphate ⇌ Phytoene + Diphosphate in the cytosol. geranylgeranyltransferase (EC 2.5.1.32), encoded by Alcaligenes_faecalis_NBIB_017__.RAST.CDS.1565 or Alcaligenes_faecalis_NBIB_017__.RAST.CDS.1566.
- Prephytoene diphosphate ⇌ 15-cis-Phytoene + Diphosphate in the cytosol. geranylgeranyltransferase (EC 2.5.1.32), encoded by Alcaligenes_faecalis_NBIB_017__.RAST.CDS.1565 or Alcaligenes_faecalis_NBIB_017__.RAST.CDS.1566.
- 4-hydroxybenzoate + all-trans-Nonaprenyl diphosphate; solanesyl diphosphate ⇌ Nonaprenyl-4-hydroxybenzoate + Diphosphate in the cytosol. solanesyl-diphosphate:4-hydroxybenzoate nonaprenyltransferase, encoded by Alcaligenes_faecalis_NBIB_017__.RAST.CDS.965.